N-acetylmuramate degradation in Streptomonospora litoralis

Class: Amino-sugar metabolism. Proteins placed by automatic annotation (unreviewed entries).

Member: N-acetylmuramic acid 6-phosphate etherase (EC 4.2.1.126). Genes: murQ1 (EKD16_06000, A0A4P6PZ39), murQ2 (EKD16_15645, A0A4P6Q689)
  N-acetyl-D-muramate 6-phosphate + H2O = N-acetyl-D-glucosamine 6-phosphate + (R)-lactate [RHEA:26410]
